CTP biosynthesis via salvage pathway in Stecheria intestinalis

Class: Pyrimidine metabolism. Proteins placed by automatic annotation (unreviewed entries).

Sub-pathway: CTP from cytidine
Step 1 of 3: uridine/cytidine kinase (EC 2.7.1.48). Genes: udk (FYJ51_01060, A0A7X2NQ68)
  cytidine + ATP = CMP + ADP + H(+) [RHEA:24674]
  uridine + ATP = UMP + ADP + H(+) [RHEA:16825]
